# Cytoskeleton organisation > plastid movement

Organism: Brassica napus
Source: MapMan bin assignment (PLAZA 5.0)

Cytoskeleton organisation > plastid movement > motility factor (CHUP) (2):
A06p42600, C07p34550

Cytoskeleton organisation > plastid movement > accessory motility factor (KAC) (4):
A03p04560 A06p32290 C03p05120 C03p60620

Cytoskeleton organisation > plastid movement > actin filament-bundling factor (THRUMIN) (2):
A09p14660 C09p17740

Cytoskeleton organisation > plastid movement > actin stability factor (PMI1) (2):
A08p07670, C08p09250

Cytoskeleton organisation > plastid movement > actin stability co-factor (PMIR) (6):
A02p06330, A06p36640, A10p19400, BNapus_Darmor_BZH_scaffold_38p01500, C07p41860, C09p55620

Cytoskeleton organisation > plastid movement > actin filament reorganisation factor (JAC1) (3):
A07p40710 C06p32840 C06p49110

Cytoskeleton organisation > plastid movement > WEB1-PMI2 actin filament reorganisation complex (8):
A01p04900, C04p44880, C06p40220, A04p20390, A07p33640, C04p56160, A04p11140, C01p05300

Identifier: 20.5
Parent bin: Cytoskeleton organisation
Child terms with annotated genes: Cytoskeleton organisation > plastid movement > motility factor (CHUP) (2); Cytoskeleton organisation > plastid movement > accessory motility factor (KAC) (4); Cytoskeleton organisation > plastid movement > actin filament-bundling factor (THRUMIN) (2); Cytoskeleton organisation > plastid movement > actin stability factor (PMI1) (2); Cytoskeleton organisation > plastid movement > actin stability co-factor (PMIR) (6); Cytoskeleton organisation > plastid movement > actin filament reorganisation factor (JAC1) (3); Cytoskeleton organisation > plastid movement > WEB1-PMI2 actin filament reorganisation complex (8)
